Organism: Manihot esculenta
Source: MapMan bin assignment (MapMan store resource 540)

Genes assigned to this bin (1):
- LOC110624538 (kinetochore protein NUF2 homolog)

MapMan bin: Cell division > cell cycle organisation > chromosome segregation > kinetochore proteins > NDC80 outer kinetochore complex > component NUF2
Identifier: 13.2.3.3.2.2
Parent bin: Cell division > cell cycle organisation > chromosome segregation > kinetochore proteins > NDC80 outer kinetochore complex
